Cyanoamino acid metabolism - Paenibacillus naphthalenovorans
KEGG pathway pnp00460
Organism: Paenibacillus naphthalenovorans (Prokaryotes > Bacteria > Bacilli > Paenibacillus)
Genes are placed on KEGG's reference pathway by orthology. The organism may not use every step.
Class: Metabolism > Metabolism of other amino acids

Reactions
Formamide => Ammonia. Formamide + H2O <=> Formate + Ammonia (R00524, EC 3.5.1.49). Catalysed by formamidase: IJ22_01600.
alpha-Aminopropiononitrile => Alanine. alpha-Aminopropiononitrile + 2 H2O <=> Alanine + Ammonia (R03542, EC 3.5.5.1). Catalysed by nitrilase: IJ22_32890, IJ22_33550.
gamma-Amino-gamma-cyanobutanoate => Glutamate. gamma-Amino-gamma-cyanobutanoate + 2 H2O <=> Glutamate + Ammonia (R01887, EC 3.5.5.1). Catalysed by nitrilase: IJ22_32890, IJ22_33550.
3-Cyano-L-alanine => gamma-Glutamyl-beta-cyanoalanine. 3-Cyano-L-alanine + L-Glutamate <=> gamma-Glutamyl-beta-cyanoalanine + H2O (R03970, EC 2.3.2.2). Catalysed by gamma-glutamyltranspeptidase / glutathione hydrolase: IJ22_48720.
3-Aminopropiononitrile => gamma-Glutamyl-beta-aminopropiononitrile. 3-Aminopropiononitrile + L-Glutamate <=> gamma-Glutamyl-beta-aminopropiononitrile + H2O (R03971, EC 2.3.2.2). Catalysed by gamma-glutamyltranspeptidase / glutathione hydrolase: IJ22_48720.
Glycine <=> L-Serine. 5,10-Methylenetetrahydrofolate + Glycine + H2O <=> Tetrahydrofolate + L-Serine (R00945, EC 2.1.2.1). Catalysed by glycine hydroxymethyltransferase: IJ22_42410.
